Cofactor and Prosthetic Group Biosynthesis in Salegentibacter salegens ACAM 48
Subsystem of EMBL GEMs Salegentibacter salegens ACAM 48, a genome-scale metabolic model of Salegentibacter salegens ACAM 48. It holds 119 reactions and 103 genes.
The model file names no subsystems; reactions are grouped by the subsystem or pathway that their identifiers have in BiGG, VMH, KEGG or MetaCyc, so a group may be only a fragment of its pathway.

1. 4-amino-4-deoxychorismate synthase, EC 2.6.1.85
   Chorismate + L-Glutamine => 4-amino-4-deoxychorismate + L-Glutamate  (cytosol)
   Genes: WP_079736362.1 and WP_079736410.1

2. 4-aminobenzoate synthase, EC 4.1.3.38
   4-amino-4-deoxychorismate => 4-Aminobenzoate + H+ + Pyruvate  (cytosol)
   Genes: WP_079734632.1

3. Dihydropteroate synthase, EC 2.5.1.15
   4-Aminobenzoate + 6-hydroxymethyl-dihydropterin pyrophosphate => Dihydropteroate + Diphosphate  (cytosol)
   Genes: WP_079734806.1

4. Dihydrofolate synthase, EC 6.3.2.17
   ATP + Dihydropteroate + L-Glutamate => ADP + 7,8-Dihydrofolate + H+ + Phosphate  (cytosol)
   Genes: WP_079735970.1

5. Dihydrofolate reductase, EC 1.5.1.3
   7,8-Dihydrofolate + H+ + Nicotinamide adenine dinucleotide phosphate - reduced <=> Nicotinamide adenine dinucleotide phosphate + 5,6,7,8-Tetrahydrofolate  (cytosol)
   Genes: WP_079733477.1

6. 1-deoxy-D-xylulose 5-phosphate synthase, EC 2.2.1.7
   Glyceraldehyde 3-phosphate + H+ + Pyruvate => CO2 + 1-deoxy-D-xylulose 5-phosphate  (cytosol)
   Genes: WP_079735296.1

7. Pyridoxine 5'-phosphate synthase
   1-deoxy-D-xylulose 5-phosphate + Nicotinamide adenine dinucleotide + O-Phospho-4-hydroxy-L-threonine => CO2 + H+ + 2 H2O + Nicotinamide adenine dinucleotide - reduced + Pyridoxine 5'-phosphate + Phosphate  (cytosol)
   Genes: WP_079735499.1 or (WP_079735499.1 and WP_079735756.1)

8. Pyridoxine 5'-phosphate oxidase, EC 1.4.3.5
   O2 + Pyridoxine 5'-phosphate => Hydrogen peroxide + Pyridoxal 5'-phosphate  (cytosol)
   Genes: WP_079734249.1 or WP_079735093.1

9. D-alanine transaminase
   D-Alanine + Pyridoxal 5'-phosphate => Pyridoxamine 5'-phosphate + Pyruvate  (cytosol)
   Genes: WP_079734482.1

10. Hypothetical enyme, EC 3.1.3.74
   H2O + Pyridoxamine 5'-phosphate => Phosphate + Pyridoxamine  (cytosol)

11. Pyridoxamine 5'-phosphate oxidase, EC 1.4.3.5
   H2O + O2 + Pyridoxamine 5'-phosphate => Hydrogen peroxide + Ammonium + Pyridoxal 5'-phosphate  (cytosol)
   Genes: WP_079734249.1 or WP_079735093.1

12. Alanine transaminase
   L-Alanine + Pyridoxal 5'-phosphate => Pyridoxamine 5'-phosphate + Pyruvate  (cytosol)
   Genes: WP_079734482.1

13. Pyridoxal 5-phosphate phosphatase, EC 3.1.3.74
   H2O + Pyridoxal 5'-phosphate => Phosphate + Pyridoxal  (cytosol)
   Genes: WP_079736085.1

14. Pyridoxal kinase, EC 2.7.1.35
   ATP + Pyridoxal => ADP + H+ + Pyridoxal 5'-phosphate  (cytosol)

15. Thiazole phosphate synthesis
   ATP + Dehydroglycine + 1-deoxy-D-xylulose 5-phosphate + H+ + IscS with bound sulfur + Nicotinamide adenine dinucleotide phosphate - reduced => 4-Methyl-5-(2-phosphoethyl)-thiazole + AMP + CO2 + 2 H2O + IscS sulfur acceptor protein + Nicotinamide adenine dinucleotide phosphate + Diphosphate  (cytosol)

16. Thiamine-phosphate diphosphorylase, EC 2.5.1.3
   2-Methyl-4-amino-5-hydroxymethylpyrimidine diphosphate + 4-Methyl-5-(2-phosphoethyl)-thiazole + H+ => Diphosphate + Thiamin monophosphate  (cytosol)
   Genes: WP_079734049.1 or WP_079734050.1 or WP_079736558.1

17. Thiamine-phosphate kinase, EC 2.7.4.16
   ATP + Thiamin monophosphate => ADP + Thiamine diphosphate  (cytosol)
   Genes: WP_079735235.1

18. 2-oxoglutarate decarboxylase, EC 4.1.1.71
   2-Oxoglutarate + H+ + Thiamine diphosphate => CO2 + Succinate semialdehyde-thiamin diphosphate anion  (cytosol)

19. 2-succinyl-6-hydroxy-2,4-cyclohexadiene 1-carboxylate synthase
   Isochorismate + Succinate semialdehyde-thiamin diphosphate anion => 2-Succinyl-6-hydroxy-2,4-cyclohexadiene-1-carboxylate + Pyruvate + Thiamine diphosphate  (cytosol)
   Genes: WP_079733422.1

20. O-succinylbenzoate-CoA synthase, EC 4.2.1.113
   2-Succinyl-6-hydroxy-2,4-cyclohexadiene-1-carboxylate => H2O + O-Succinylbenzoate  (cytosol)

21. O-succinylbenzoate-CoA ligase, EC 6.2.1.26
   ATP + Coenzyme A + O-Succinylbenzoate => AMP + Diphosphate + O-Succinylbenzoyl-CoA  (cytosol)
   Genes: WP_079736121.1

22. Naphthoate synthase, EC 4.1.3.36
   O-Succinylbenzoyl-CoA => Coenzyme A + 1,4-Dihydroxy-2-naphthoate  (cytosol)
   Genes: WP_037320904.1

23. 1,4-dihydroxy-2-naphthoate octaprenyltransferase
   1,4-Dihydroxy-2-naphthoate + All-trans-Octaprenyl diphosphate => 2-Demethylmenaquinone 8 + CO2 + H+ + Diphosphate  (cytosol)
   Genes: WP_079736117.1

24. S-adenosylmethione:2-demethylmenaquinone methyltransferase
   2-Demethylmenaquinone 8 + S-Adenosyl-L-methionine => S-Adenosyl-L-homocysteine + H+ + Menaquinone 8  (cytosol)
   Genes: WP_079734825.1

25. L-aspartate oxidase
   L-Aspartate + Menaquinone 8 => H+ + Iminoaspartate + Menaquinol 8  (cytosol)
   Genes: WP_079735070.1

26. Quinolinate synthase, EC 2.5.1.72
   Dihydroxyacetone phosphate + Iminoaspartate => 2 H2O + Phosphate + Quinolinate  (cytosol)
   Genes: WP_079736574.1

27. Nicotinate-nucleotide diphosphorylase (carboxylating), EC 2.4.2.19
   2 H+ + 5-Phospho-alpha-D-ribose 1-diphosphate + Quinolinate => CO2 + Nicotinate D-ribonucleotide + Diphosphate  (cytosol)
   Genes: WP_079734169.1

28. 1,4-dihydroxy-2-naphthoate octaprenyltransferase, EC 2.5.1.74
   1,4-Dihydroxy-2-naphthoate + H+ + All-trans-Octaprenyl diphosphate => 2-Demethylmenaquinol 8 + CO2 + Diphosphate  (cytosol)
   Genes: WP_079736117.1

29. S-adenosylmethione:2-demthylmenaquinole methyltransferase (menaquinone 8), EC 2.1.1.163
   2-Demethylmenaquinol 8 + S-Adenosyl-L-methionine => S-Adenosyl-L-homocysteine + H+ + Menaquinol 8  (cytosol)
   Genes: WP_079734825.1 or WP_079734846.1

30. ISC Cysteine desulfuration
   L-Cysteine + IscS sulfur acceptor protein => L-Alanine + IscS with bound sulfur  (cytosol)
   Genes: WP_079734210.1 or WP_079735074.1

31. Gamma-glutamylcysteine synthetase, EC 6.3.2.2
   ATP + L-Cysteine + L-Glutamate => ADP + Gamma-L-Glutamyl-L-cysteine + H+ + Phosphate  (cytosol)

32. Glutathione synthetase, EC 6.3.2.3
   ATP + Gamma-L-Glutamyl-L-cysteine + Glycine => ADP + Reduced glutathione + H+ + Phosphate  (cytosol)
   Genes: WP_079734950.1

33. Glutathione oxidoreductase, EC 1.8.1.7
   Oxidized glutathione + H+ + Nicotinamide adenine dinucleotide phosphate - reduced <=> 2 Reduced glutathione + Nicotinamide adenine dinucleotide phosphate  (cytosol)
   Genes: WP_079736486.1

34. Glutamyl-tRNA synthetase, EC 6.1.1.24
   ATP + L-Glutamate + TRNA (Glu) => AMP + L-Glutamyl-tRNA(Glu) + Diphosphate  (cytosol)
   Genes: WP_079735421.1

35. Glutamyl-tRNA reductase, EC 1.2.1.70
   L-Glutamyl-tRNA(Glu) + H+ + Nicotinamide adenine dinucleotide phosphate - reduced => L-Glutamate 1-semialdehyde + Nicotinamide adenine dinucleotide phosphate + TRNA (Glu)  (cytosol)
   Genes: WP_079735549.1

36. Glutamate-1-semialdehyde aminotransferase, EC 5.4.3.8
   L-Glutamate 1-semialdehyde <=> 5-Amino-4-oxopentanoate  (cytosol)
   Genes: WP_079735962.1

37. Porphobilinogen synthase, EC 4.2.1.24
   2 5-Amino-4-oxopentanoate => H+ + 2 H2O + Porphobilinogen  (cytosol)
   Genes: WP_079735542.1

38. Hydroxymethylbilane synthase, EC 4.3.1.8
   H2O + 4 Porphobilinogen => Hydroxymethylbilane + 4 Ammonium  (cytosol)
   Genes: WP_079735548.1

39. Uroporphyrinogen-III synthase, EC 4.2.1.75
   Hydroxymethylbilane => H2O + Uroporphyrinogen III  (cytosol)
   Genes: WP_079735085.1 or WP_079735547.1

40. Uroporphyrinogen methyltransferase, EC 2.1.1.107
   2 S-Adenosyl-L-methionine + Uroporphyrinogen III => 2 S-Adenosyl-L-homocysteine + Dihydrosirohydrochlorin + H+  (cytosol)
   Genes: WP_079733837.1 or WP_079735085.1 or WP_079736502.1

41. Sirohydrochlorin dehydrogenase (NAD), EC 1.3.1.76
   Dihydrosirohydrochlorin + Nicotinamide adenine dinucleotide => H+ + Nicotinamide adenine dinucleotide - reduced + Sirohydrochlorin  (cytosol)
   Genes: WP_079733837.1 or WP_079735085.1

42. Sirohydrochlorin ferrochelatase, EC 4.99.1.4
   Fe2+ + Sirohydrochlorin => 3 H+ + Siroheme  (cytosol)
   Genes: WP_079733837.1 or WP_079735085.1

43. Uroporphyrinogen decarboxylase (uroporphyrinogen III), EC 4.1.1.37
   4 H+ + Uroporphyrinogen III => 4 CO2 + Coproporphyrinogen III  (cytosol)
   Genes: WP_079735546.1

44. Coproporphyrinogen oxidase (O2 required), EC 1.3.3.3
   Coproporphyrinogen III + 2 H+ + O2 => 2 CO2 + 2 H2O + Protoporphyrinogen IX  (cytosol)
   Genes: WP_079735544.1 or WP_079736639.1

45. Protoporphyrinogen oxidase (aerobic), EC 1.3.3.4
   1.5 O2 + Protoporphyrinogen IX => 3 H2O + Protoporphyrin  (cytosol)
   Genes: WP_079734618.1 or WP_079736615.1

46. Ferrochelatase, EC 4.99.1.1
   Fe2+ + Protoporphyrin => 2 H+ + Protoheme  (cytosol)
   Genes: WP_079735552.1

47. Heme O synthase, EC 2.5.1.-
   Farnesyl diphosphate + H2O + Protoheme => Heme O + Diphosphate  (cytosol)
   Genes: WP_079735730.1

48. Oxygen Independent coproporphyrinogen-III oxidase, EC 1.3.99.22
   2 S-Adenosyl-L-methionine + Coproporphyrinogen III => 2 CO2 + 2 5'-Deoxyadenosine + 2 L-Methionine + Protoporphyrinogen IX  (cytosol)
   Genes: WP_079734961.1

49. 5'-deoxyadenosine nuclosidase
   5'-Deoxyadenosine + H2O => 5'-deoxyribose + Adenine  (cytosol)

50. O-Phospho-4-hydroxy-L-threonine:2-oxoglutarate aminotransferase, EC 2.6.1.52
   L-Glutamate + 2-Oxo-3-hydroxy-4-phosphobutanoate <=> 2-Oxoglutarate + O-Phospho-4-hydroxy-L-threonine  (cytosol)

51. 4-Hydroxy-L-threonine synthase, EC 4.2.3.1
   H2O + O-Phospho-4-hydroxy-L-threonine => 4-Hydroxy-L-threonine + Phosphate  (cytosol)
   Genes: WP_079733509.1

52. 4-Hydroxy-L-threonine kinase, EC 2.7.1
   4-Hydroxy-L-threonine + ATP => ADP + H+ + O-Phospho-4-hydroxy-L-threonine  (cytosol)
   Genes: WP_079733508.1

53. 4-amino-2-methyl-5-phosphomethylpyrimidine synthetase
   5-amino-1-(5-phospho-D-ribosyl)imidazole + H2O => 4-Amino-2-methyl-5-phosphomethylpyrimidine + 2 Formate + 4 H+  (cytosol)
   Genes: WP_079734047.1

54. Phosphomethylpyrimidine kinase, EC 2.7.4.7
   4-Amino-2-methyl-5-phosphomethylpyrimidine + ATP => 2-Methyl-4-amino-5-hydroxymethylpyrimidine diphosphate + ADP  (cytosol)
   Genes: WP_079734049.1

55. 2-Methyl-4-amino-5-hydroxymethylpyrimidine diphosphatase
   2-Methyl-4-amino-5-hydroxymethylpyrimidine diphosphate + H2O => 4-Amino-2-methyl-5-phosphomethylpyrimidine + H+ + Phosphate  (cytosol)
   Genes: WP_079736085.1

56. 4-amino-2-methyl-5-phosphomethylpyrimidine synthetase
   5-amino-1-(5-phospho-D-ribosyl)imidazole + H2O + Nicotinamide adenine dinucleotide => 4-Amino-2-methyl-5-phosphomethylpyrimidine + 2 Formate + 3 H+ + Nicotinamide adenine dinucleotide - reduced  (cytosol)
   Genes: WP_079734047.1

57. Aspartate 1-decarboxylase, EC 4.1.1.15
   L-Aspartate + H+ => Beta-Alanine + CO2  (cytosol)
   Genes: WP_075325574.1 or WP_079736541.1

58. Pantothenate synthase, EC 6.3.2.1
   Beta-Alanine + ATP + (R)-Pantoate => AMP + H+ + (R)-Pantothenate + Diphosphate  (cytosol)
   Genes: WP_079735643.1

59. Pantothenate kinase, EC 2.7.1.33
   ATP + (R)-Pantothenate => D-4'-Phosphopantothenate + ADP + H+  (cytosol)
   Genes: WP_079733558.1 or WP_079735886.1

60. Phosphopantothenate-cysteine ligase, EC 6.3.2.5
   D-4'-Phosphopantothenate + CTP + L-Cysteine => N-((R)-4-Phosphopantothenoyl)-L-cysteine + CMP + H+ + Diphosphate  (cytosol)
   Genes: WP_079734607.1

61. Phosphopantothenoylcysteine decarboxylase, EC 4.1.1.36
   N-((R)-4-Phosphopantothenoyl)-L-cysteine + H+ => CO2 + Pantetheine 4'-phosphate  (cytosol)
   Genes: WP_079734607.1

62. Pantetheine-phosphate adenylyltransferase, EC 2.7.7.3
   ATP + H+ + Pantetheine 4'-phosphate => Dephospho-CoA + Diphosphate  (cytosol)
   Genes: WP_079734595.1

63. Dephospho-CoA kinase, EC 2.7.1.24
   ATP + Dephospho-CoA => ADP + Coenzyme A + H+  (cytosol)
   Genes: WP_079734599.1

64. L-aspartate oxidase
   L-Aspartate + Ubiquinone-8 => H+ + Iminoaspartate + Ubiquinol-8  (cytosol)
   Genes: WP_079735070.1

65. L-aspartate oxidase, EC 1.5.99
   L-Aspartate + Fumarate => H+ + Iminoaspartate + Succinate  (cytosol)
   Genes: WP_079735070.1

66. L-aspartate oxidase, EC 1.4.3.16
   L-Aspartate + O2 => H+ + Hydrogen peroxide + Iminoaspartate  (cytosol)
   Genes: WP_079735070.1

67. Biotin synthase (ala-L producing)
   L-Cysteine + Dethiobiotin => L-Alanine + Biotin + 2 H+  (cytosol)
   Genes: WP_079735663.1

68. Biotin synthase, EC 2.8.1.6
   Dethiobiotin + 2 Sulfur <=> Biotin + Hydrogen sulfide  (cytosol)

69. Biotin synthase, EC 2.8.1.6
   S-Adenosyl-L-methionine + Dethiobiotin + Sulfur => Biotin + 5'-Deoxyadenosine + H+ + L-Methionine  (cytosol)
   Genes: WP_079735663.1

70. 3,4-Dihydroxy-2-butanone-4-phosphate synthase, EC 4.1.99.12
   D-Ribulose 5-phosphate => 3,4-dihydroxy-2-butanone 4-phosphate + Formate + H+  (cytosol)
   Genes: WP_079734384.1

71. Riboflavin synthase, EC 2.5.1.78
   4-(1-D-Ribitylamino)-5-aminouracil + 3,4-dihydroxy-2-butanone 4-phosphate => 6,7-Dimethyl-8-(1-D-ribityl)lumazine + 2 H2O + Phosphate  (cytosol)
   Genes: WP_079733542.1 or (WP_079733542.1 and WP_079735498.1)

72. Riboflavin synthase, EC 2.5.1.9
   2 6,7-Dimethyl-8-(1-D-ribityl)lumazine => 4-(1-D-Ribitylamino)-5-aminouracil + Riboflavin  (cytosol)
   Genes: WP_079733542.1 or (WP_079733542.1 and WP_079735498.1)

73. Flavin reductase (NAD), EC 1.5.1.41
   H+ + Nicotinamide adenine dinucleotide - reduced + Riboflavin => Nicotinamide adenine dinucleotide + Reduced riboflavin  (cytosol)
   Genes: WP_079736366.1

74. Riboflavin kinase, EC 2.7.1.26
   ATP + Riboflavin => ADP + FMN + H+  (cytosol)
   Genes: WP_079736618.1

75. FMN adenylyltransferase, EC 2.7.7.2
   ATP + FMN + H+ => Flavin adenine dinucleotide oxidized + Diphosphate  (cytosol)
   Genes: WP_079736618.1

76. FMN reductase, EC 1.5.1.42
   FMN + H+ + Nicotinamide adenine dinucleotide - reduced => Reduced FMN + Nicotinamide adenine dinucleotide  (cytosol)
   Genes: WP_079734024.1

77. Erythrose 4-phosphate dehydrogenase, EC 1.2.1.72
   D-Erythrose 4-phosphate + H2O + Nicotinamide adenine dinucleotide <=> 4-Phospho-D-erythronate + 2 H+ + Nicotinamide adenine dinucleotide - reduced  (cytosol)
   Genes: WP_079736333.1 or WP_079736431.1

78. Erythronate 4-phosphate (4per) dehydrogenase, EC 1.1.1.290
   4-Phospho-D-erythronate + Nicotinamide adenine dinucleotide <=> H+ + Nicotinamide adenine dinucleotide - reduced + 2-Oxo-3-hydroxy-4-phosphobutanoate  (cytosol)
   Genes: WP_079735613.1

79. GDP diphosphokinase, EC 2.7.6.5
   ATP + GDP => AMP + H+ + Guanosine 3',5'-bis(diphosphate)  (cytosol)
   Genes: WP_079734553.1

80. Guanosine-3',5'-bis(diphosphate) 3'-diphosphatase, EC 3.1.7.2
   H2O + Guanosine 3',5'-bis(diphosphate) => GDP + Diphosphate  (cytosol)
   Genes: WP_079734553.1 or WP_079734564.1

81. Glutathione hydralase (periplasmic), EC 3.4.19, 3.4.19.13
   Reduced glutathione + H2O => Cys-Gly + L-Glutamate  (periplasm)
   Genes: WP_079733534.1

82. GTP cyclohydrolase I, EC 3.5.4.16
   GTP + H2O => 2-Amino-4-hydroxy-6-(erythro-1,2,3-trihydroxypropyl)dihydropteridine triphosphate + Formate + H+  (cytosol)
   Genes: WP_079733747.1 or WP_079733970.1

83. Dihydroneopterin triphosphate pyrophosphatase, EC 3.6.1.67
   2-Amino-4-hydroxy-6-(erythro-1,2,3-trihydroxypropyl)dihydropteridine triphosphate + H2O => Dihydroneopterin monophosphate + H+ + Diphosphate  (cytosol)
   Genes: WP_079734955.1 or WP_079736049.1 or WP_079736351.1

84. Dihydroneopterin monophosphate dephosphorylase, EC 3.6.1.-
   Dihydroneopterin monophosphate + H2O => Dihydroneopterin + Phosphate  (cytosol)
   Genes: WP_079734955.1 or WP_079736049.1

85. Dihydroneopterin aldolase reversible, EC 4.1.2.25
   Dihydroneopterin <=> 6-hydroxymethyl dihydropterin + Glycolaldehyde  (cytosol)
   Genes: WP_075325371.1 or WP_079734478.1

86. 6-hydroxymethyl-dihydropterin pyrophosphokinase, EC 2.7.6.3
   6-hydroxymethyl dihydropterin + ATP => 6-hydroxymethyl-dihydropterin pyrophosphate + AMP + H+  (cytosol)

87. GTP cyclohydrolase II (25drapp), EC 3.5.4.25
   GTP + 3 H2O => 2,5-Diamino-6-(ribosylamino)-4-(3H)-pyrimidinone 5'-phosphate + Formate + 2 H+ + Diphosphate  (cytosol)
   Genes: WP_079734384.1

88. Diaminohydroxyphosphoribosylaminopryrimidine deaminase (25drapp), EC 3.5.4.26
   2,5-Diamino-6-(ribosylamino)-4-(3H)-pyrimidinone 5'-phosphate + H+ + H2O => 5-Amino-6-(5'-phosphoribosylamino)uracil + Ammonium  (cytosol)
   Genes: WP_079734620.1

89. 5-amino-6-(5-phosphoribosylamino)uracil reductase, EC 1.1.1.193
   5-Amino-6-(5'-phosphoribosylamino)uracil + H+ + Nicotinamide adenine dinucleotide phosphate - reduced => 5-Amino-6-(5'-phosphoribitylamino)uracil + Nicotinamide adenine dinucleotide phosphate  (cytosol)
   Genes: WP_079734620.1

90. Pyrimidine phosphatase, EC 3.1.3.-
   5-Amino-6-(5'-phosphoribitylamino)uracil + H2O => 4-(1-D-Ribitylamino)-5-aminouracil + Phosphate  (cytosol)

91. GTP diphosphokinase, EC 2.7.6.5
   ATP + GTP => AMP + Guanosine 3'-diphosphate 5'-triphosphate + H+  (cytosol)
   Genes: WP_079734553.1

92. Guanosine 3'-diphosphate 5'-triphosphate 3'-diphosphatase, EC 3.1.7.2
   Guanosine 3'-diphosphate 5'-triphosphate + H2O => GTP + Diphosphate  (cytosol)
   Genes: WP_079734553.1 or WP_079734564.1

93. Hydroxymethylpyrimidine kinase (ATP), EC 2.7.1.49
   4-Amino-5-hydroxymethyl-2-methylpyrimidine + ATP => 4-Amino-2-methyl-5-phosphomethylpyrimidine + ADP + H+  (cytosol)
   Genes: WP_079734049.1

94. Isochorismate synthase, EC 5.4.4.2
   Chorismate <=> Isochorismate  (cytosol)
   Genes: WP_079733421.1

95. Isopentenyl-diphosphate D-isomerase, EC 5.3.3.2
   Isopentenyl diphosphate <=> Dimethylallyl diphosphate  (cytosol)
   Genes: WP_079736079.1

96. Dimethylallyltranstransferase, EC 2.5.1.1
   Dimethylallyl diphosphate + Isopentenyl diphosphate => Geranyl diphosphate + Diphosphate  (cytosol)
   Genes: WP_079733861.1 or WP_079735190.1

97. Geranyltranstransferase, EC 2.5.1.10
   Geranyl diphosphate + Isopentenyl diphosphate => Farnesyl diphosphate + Diphosphate  (cytosol)
   Genes: WP_079733861.1 or WP_079735190.1

98. Octaprenyl pyrophosphate synthase, EC 2.5.1.90
   Farnesyl diphosphate + 5 Isopentenyl diphosphate => All-trans-Octaprenyl diphosphate + 5 Diphosphate  (cytosol)
   Genes: WP_079733861.1

99. Undecaprenyl diphosphate synthase, EC 2.5.1, 2.5.1.31, 2.5.1.
   Farnesyl diphosphate + 8 Isopentenyl diphosphate => 8 Diphosphate + Undecaprenyl diphosphate  (cytosol)
   Genes: WP_079735752.1

100. Lipoyl(octanoyl) transferase
   H+ + Octanoyl-ACP (n-C8:0ACP) => Acyl carrier protein + Octanoate (protein bound)  (cytosol)
   Genes: WP_079735932.1

101. Lipoate synthase
   [4Fe-4S] iron-sulfur cluster + 2 S-Adenosyl-L-methionine + H+ + Nicotinamide adenine dinucleotide + Octanoate (protein bound) => [2Fe-2S] iron-sulfur cluster + 2 5'-Deoxyadenosine + 2 Fe2+ + Lipoate (protein bound) + 2 L-Methionine + Nicotinamide adenine dinucleotide - reduced  (cytosol)
   Genes: WP_079736334.1

102. Biotin synthase
   [2Fe-2S] iron-sulfur cluster + S-Adenosyl-L-methionine + Dethiobiotin => [2Fe-1S] desulfurated iron-sulfur cluster + Biotin + 5'-Deoxyadenosine + H+ + L-Methionine  (cytosol)
   Genes: WP_079735663.1

103. SUF [2Fe-2S] regeneration
   [2Fe-1S] desulfurated iron-sulfur cluster + ATP + H2O + SufBCD scaffold complex + SufSE with bound sulfur => ADP + 5 H+ + Phosphate + SufBCD with bound [2Fe-2S] cluster + SufSE sulfur acceptor complex  (cytosol)
   Genes: WP_079735237.1 and WP_079735239.1 and WP_079735240.1 and WP_079736586.1 and WP_079736587.1

104. SUF [2Fe-2S] Synthesis II
   ATP + Flavin adenine dinucleotide reduced + 2 Fe2+ + H2O + SufBCD with bound [2Fe-2S] cluster + 2 SufSE with bound sulfur => ADP + Flavin adenine dinucleotide oxidized + 7 H+ + Phosphate + SufBCD with two bound [2Fe-2S] clusters + 2 SufSE sulfur acceptor complex  (cytosol)

105. SUF [4Fe-4S] Reduction
   Flavin adenine dinucleotide reduced + 2 H+ + SufBCD with two bound [2Fe-2S] clusters => Flavin adenine dinucleotide oxidized + SufBCD with bound [4Fe-4S] cluster  (cytosol)
   Genes: WP_079735237.1 and WP_079735239.1 and WP_079736586.1

106. SUF [4Fe-4S] Transfer
   4 H+ + SufBCD with bound [4Fe-4S] cluster => [4Fe-4S] iron-sulfur cluster + SufBCD scaffold complex  (cytosol)

107. Iron-sulfur cluster damage (peroxide, spontaneous)
   2 [4Fe-4S] iron-sulfur cluster + 2 H+ + Hydrogen peroxide => 2 [3Fe-4S] damaged iron-sulfur cluster + 2 Fe3+ + 2 H2O  (cytosol)
   Genes: none (spontaneous)

108. Iron-sulfur cluster repair
   [3Fe-4S] damaged iron-sulfur cluster + Fe2+ => [4Fe-4S] iron-sulfur cluster  (cytosol)
   Genes: WP_079736166.1

109. SUF Cysteine desulfuration
   L-Cysteine + SufSE sulfur acceptor complex => L-Alanine + SufSE with bound sulfur  (cytosol)
   Genes: WP_079735240.1 and WP_079736587.1

110. 3-methyl-2-oxobutanoate hydroxymethyltransferase, EC 2.1.2.11
   3-Methyl-2-oxobutanoate + H2O + 5,10-Methylenetetrahydrofolate => 2-Dehydropantoate + 5,6,7,8-Tetrahydrofolate  (cytosol)
   Genes: WP_079736463.1

111. 2-dehydropantoate 2-reductase, EC 1.1.1.169
   2-Dehydropantoate + H+ + Nicotinamide adenine dinucleotide phosphate - reduced => Nicotinamide adenine dinucleotide phosphate + (R)-Pantoate  (cytosol)
   Genes: WP_079735117.1 or WP_079736445.1

112. NAD diphosphatase, EC 3.6.1.9
   H2O + Nicotinamide adenine dinucleotide => AMP + 2 H+ + NMN  (cytosol)
   Genes: WP_079734615.1

113. Nicotinamide-nucleotide adenylyltransferase, EC 2.7.7.18
   ATP + H+ + NMN => Nicotinamide adenine dinucleotide + Diphosphate  (cytosol)
   Genes: WP_079735325.1

114. NAD kinase, EC 2.7.1.23
   ATP + Nicotinamide adenine dinucleotide => ADP + H+ + Nicotinamide adenine dinucleotide phosphate  (cytosol)
   Genes: WP_079735754.1

115. NAD synthase (nh3), EC 6.3.1.5
   ATP + Deamino-NAD+ + Ammonium => AMP + H+ + Nicotinamide adenine dinucleotide + Diphosphate  (cytosol)
   Genes: WP_079733707.1

116. Nicotinamidase, EC 3.5.1.19
   H2O + Nicotinamide => Nicotinate + Ammonium  (cytosol)
   Genes: WP_079735279.1

117. Nicotinic acid mononucleotide pyrophosphorylase, EC 6.3.4.21
   ATP + H2O + Nicotinate + 5-Phospho-alpha-D-ribose 1-diphosphate => ADP + Nicotinate D-ribonucleotide + Phosphate + Diphosphate  (cytosol)
   Genes: WP_079735280.1

118. Octanoate non-lipoylated apo domain ligase
   ATP + H+ + Octanoate (n-C8:0) => AMP + Octanoate (protein bound) + Diphosphate  (cytosol)
   Genes: WP_079734720.1

119. Tyrosine lyase, EC 4.1.99.19
   S-Adenosyl-L-methionine + Nicotinamide adenine dinucleotide phosphate - reduced + L-Tyrosine => P-Cresol + 5'-Deoxyadenosine + Dehydroglycine + H+ + L-Methionine + Nicotinamide adenine dinucleotide phosphate  (cytosol)
   Genes: WP_079734051.1